# Ascorbate and aldarate metabolism - Haloarcula sp. JP-L23
KEGG pathway halj00053
Organism: Haloarcula sp. JP-L23 (Prokaryotes > Archaea > Methanobacteriota > Haloarcula)
Genes are placed on KEGG's reference pathway by orthology. The organism may not use every step.
Class: Metabolism > Carbohydrate metabolism

## Reactions
- UDP-glucose => UDP-glucuronate. UDP-glucose + H2O + 2 NAD+ <=> UDP-glucuronate + 2 NADH + 2 H+ (R00286, EC 1.1.1.22). Catalysed by UDPglucose 6-dehydrogenase: G9465_18045.
- beta-D-Glucuronoside => D-Glucuronate. H2O + beta-D-Glucuronoside <=> D-Glucuronate + Alcohol (R01478, EC 3.2.1.31). Catalysed by beta-glucuronidase: G9465_22090.
- D-Glucuronolactone <=> D-Glucarate. D-Glucuronolactone + NAD+ + 2 H2O <=> D-Glucarate + NADH + H+ (R02957, EC 1.2.1.3). Catalysed by aldehyde dehydrogenase (NAD+): G9465_11940, G9465_14125, G9465_21135, G9465_21600, G9465_21925, G9465_23080, G9465_23480.
- 2,5-Dioxopentanoate <=> 2-Oxoglutarate. 2,5-Dioxopentanoate + NADP+ + H2O <=> 2-Oxoglutarate + NADPH + H+ (R00264, EC 1.2.1.26, 1.2.1.3). Catalysed by aldehyde dehydrogenase (NAD+): G9465_11940, G9465_14125, G9465_21135, G9465_21600, G9465_21925, G9465_23080, G9465_23480; 2,5-dioxopentanoate dehydrogenase: G9465_10990, G9465_22045.
- D-Galactaro-1,4-lactone <=> 5-Dehydro-4-deoxy-D-glucarate (R10847, EC 5.5.1.27). Catalysed by D-galactarolactone cycloisomerase: G9465_20630.
- 2-Dehydro-3-deoxy-D-xylonate <=> 2,5-Dioxopentanoate. 2-Dehydro-3-deoxy-D-xylonate <=> 2,5-Dioxopentanoate + H2O (R09186, EC 4.2.1.141). Catalysed by 2-dehydro-3-deoxy-D-arabinonate dehydratase: G9465_01195, G9465_10995.
- L-Arabinono-1,4-lactone <=> L-Arabinonate. L-Arabinono-1,4-lactone + H2O <=> L-Arabinonate (R02526, EC 3.1.1.15). Catalysed by D-xylono/L-arabinono-1,4-lactonase: G9465_11090.

## Compounds on the reference map, across all species
Pyruvate; 2-Oxoglutarate; UDP-glucose; Ascorbate; GDP-mannose; myo-Inositol; UDP-glucuronate; D-Glucuronate; D-Arabinose; D-Xylulose 5-phosphate; L-Arabinose; D-Galacturonate; 2,5-Dioxopentanoate; L-Arabinonate; D-Tagaturonate; UDP-D-galacturonate; 3-Dehydro-L-gulonate; D-Arabinono-1,4-lactone; 5-Dehydro-4-deoxy-D-glucarate; 2-Dehydro-3-deoxy-L-arabinonate; L-Gulonate; D-Glucarate; D-Arabinonate; D-Galactarate; L-Gulono-1,4-lactone; Monodehydroascorbate; L-Ribulose 5-phosphate; L-Arabinono-1,4-lactone; L-Galactono-1,4-lactone; 2-Hydroxy-3-oxopropanoate; Threonate; L-Galactose; GDP-L-galactose; D-Glucuronolactone; beta-D-Glucuronoside; 3-Dehydro-L-threonate; L-xylo-Hexulonolactone; L-Xylulose 5-phosphate; 2-Dehydro-3-deoxy-D-xylonate; 2-Dehydro-3-deoxy-D-glucarate; 1-Phospho-alpha-D-galacturonate; (4R,5S)-4,5,6-Trihydroxy-2,3-dioxohexanoate; D-Glucuronate 1-phosphate; L-Xylonate; L-Lyxonate; Dehydroascorbate; Dehydro-D-arabinono-1,4-lactone; 3-Dehydro-L-gulonate 6-phosphate; L-Gulose; L-Gulose 1-phosphate; GDP-L-gulose; beta-L-Galactose 1-phosphate; L-Galactonate; L-Ascorbate 6-phosphate; D-Galactaro-1,5-lactone; D-Galactaro-1,4-lactone; L-Galactono-1,5-lactone

## Related pathways
- Citrate cycle (TCA cycle); Pentose and glucuronate interconversions; Fructose and mannose metabolism; Amino sugar and nucleotide sugar metabolism; Glyoxylate and dicarboxylate metabolism
